Mureine biosynthesis in Halotia branconii CENA392

Genome GCF_029953635.1 (Cyanobacteriota); 11 of 11 orthologous groups present.

- MurA, UDP-N-acetylglucosamine enolpyruvyl transferase (COG0766; EC 2.5.1.7): QI031_RS29100 (WP_281486152.1, 459 aa)
  phosphoenolpyruvate + UDP-N-acetyl-alpha-D-glucosamine = UDP-N-acetyl-3-O-(1-carboxyvinyl)-alpha-D-glucosamine + phosphate
- MurB, UDP-N-acetylmuramate dehydrogenase (COG0812; 1.3.1.98): QI031_RS13180 (WP_281485583.1, 330 aa)
  UDP-N-acetyl-alpha-D-muramate + NADP(+) = UDP-N-acetyl-3-O-(1-carboxyvinyl)-alpha-D-glucosamine + NADPH + H(+)
- MurC, UDP-N-acetylmuramate-alanine ligase (COG0773; EC 6.3.2.8): QI031_RS13185 (WP_281485584.1, 495 aa)
  UDP-N-acetyl-alpha-D-muramate + L-alanine + ATP = UDP-N-acetyl-alpha-D-muramoyl-L-alanine + ADP + phosphate + H(+)
- MurD, UDP-N-acetylmuramoylalanine-D-glutamate ligase (COG0771; EC 6.3.2.9): QI031_RS15000 (WP_281485906.1, 455 aa)
  UDP-N-acetyl-alpha-D-muramoyl-L-alanine + D-glutamate + ATP = UDP-N-acetyl-alpha-D-muramoyl-L-alanyl-D-glutamate + ADP + phosphate + H(+)
- MurE, UDP-N-acetylmuramyl tripeptide synthase (COG0769; EC 6.3.2.13): QI031_RS16015 (WP_281480658.1, 499 aa), QI031_RS18755 (WP_281486073.1, 899 aa), QI031_RS26835 (WP_281482621.1, 445 aa)
  UDP-N-acetyl-alpha-D-muramoyl-L-alanyl-D-glutamate + meso-2,6-diaminopimelate + ATP = UDP-N-acetyl-alpha-D-muramoyl-L-alanyl-gamma-D-glutamyl-meso-2,6-diaminopimelate + ADP + phosphate + H(+)
- MurF, UDP-N-acetylmuramyl pentapeptide synthase (COG0770; EC 6.3.2.10): QI031_RS03335 (WP_281483804.1, 450 aa)
  UDP-N-acetyl-alpha-D-muramoyl-L-alanyl-gamma-D-glutamyl-L-lysine + D-alanyl-D-alanine + ATP = UDP-N-acetyl-alpha-D-muramoyl-L-alanyl-gamma-D-glutamyl-L-lysyl-D-alanyl-D-alanine + ADP + phosphate + H(+)
- Rfe, UDP-N-acetylmuramyl pentapeptide phosphotransferase/UDP-N-acetylglucosamine-1-phosphate transferase (COG0472; EC 2.7.8.13): QI031_RS15365 (WP_281480543.1, 360 aa), QI031_RS26955 (WP_281482643.1, 348 aa), QI031_RS29330 (WP_281483062.1, 367 aa)
  UDP-N-acetyl-alpha-D-muramoyl-L-alanyl-gamma-D-glutamyl-L-lysyl-D-alanyl-D-alanine + di-trans,octa-cis-undecaprenyl phosphate = Mur2Ac(oyl-L-Ala-gamma-D-Glu-L-Lys-D-Ala-D-Ala)-di-trans,octa-cis-undecaprenyl diphosphate + UMP
- MurG, UDP-N-acetylglucosamine:LPS N-acetylglucosamine transferase (COG0707; EC 2.4.1.227): QI031_RS10420 (WP_281485097.1, 357 aa)
  Mur2Ac(oyl-L-Ala-gamma-D-Glu-L-Lys-D-Ala-D-Ala)-di-trans,octa-cis-undecaprenyl diphosphate + UDP-N-acetyl-alpha-D-glucosamine = beta-D-GlcNAc-(1->4)-Mur2Ac(oyl-L-Ala-gamma-D-Glu-L-Lys-D-Ala-D-Ala)-di-trans,octa-cis-undecaprenyl diphosphate + UDP + H(+)
- MurI, Glutamate racemase (COG0796; EC 5.1.1.3): QI031_RS10270 (WP_281485072.1, 288 aa)
  L-glutamate = D-glutamate
- DdlA, D-alanine-D-alanine ligase (COG1181; EC 6.3.2.4): QI031_RS14700 (WP_281485855.1, 348 aa), QI031_RS15120 (WP_281480505.1, 366 aa), QI031_RS18755 (WP_281486073.1, 899 aa), QI031_RS24905 (WP_281482277.1, 636 aa)
  2 D-alanine + ATP = D-alanyl-D-alanine + ADP + phosphate + H(+)
- Alr, Alanine racemase (COG0787; EC 5.1.1.1): QI031_RS23955 (WP_281482104.1, 395 aa)
  L-alanine = D-alanine
